# hormone metabolism > abscisic acid > synthesis-degradation

Organism: Eucalyptus grandis
Source: MapMan bin assignment (MapMan 3, Phytozome 201)

Genes assigned to this bin (1):
- mevalonolactone

Identifier: 17.1.1.1001
Parent bin: hormone metabolism > abscisic acid > synthesis-degradation
